(R)-pantothenate biosynthesis in Anaerotruncus colihominis DSM 17241

Class: Cofactor biosynthesis. Proteins placed by automatic annotation (unreviewed entries).

Sub-pathway: (R)-pantoate from 3-methyl-2-oxobutanoate
Step 2 of 2: 2-dehydropantoate 2-reductase (EC 1.1.1.169). Genes: ANACOL_02373 (B0PC64)
  (R)-pantoate + NADP(+) = 2-dehydropantoate + NADPH + H(+) [RHEA:16233]
